Phosphonate and phosphinate metabolism in Xanthomonas albilineans (strain GPE PC73 / CFBP 7063)
Subsystem of Path2Models BMID000000140914, a genome-scale metabolic model of Xanthomonas albilineans (strain GPE PC73 / CFBP 7063). It holds 2 reactions and 2 genes.
The model assigns no subsystems; reactions are grouped by the KEGG pathway of their KEGG reaction, so a group may be only a fragment of its pathway. Arrows are two-way because the pipeline did not curate directions.

- H(+) + CoA + N-acetyl demethylphosphinothricin <-> acetyl-CoA(4-) + demethyl-phosphinothricin in the intracellular. acetyl-CoA:demethylphosphinothricin N-acetyltransferase (EC 2.3.1.-), encoded by XALc_2849.
- (2-aminoethyl)phosphonic acid zwitterion + pyruvate <-> L-alanine zwitterion + phosphonoacetaldehyde in the intracellular. (2-Aminoethyl)phosphonate:pyruvate aminotransferase (EC 2.6.1.37), encoded by XALc_2366.

Genes: XALc_2849, XALc_2366